Target: ART5
Organism: Homo sapiens
Evidence: text mining, prediction, high-throughput screens or automatic expansion of pathway diagrams; not curated as such by hand
Identifier: Q96L15
Protein name: Ecto-ADP-ribosyltransferase 5

Text-mined or predicted regulation:
- Transcription factors without a cited paper, each regulates transcription of ART5: EGR1, FOXP1, HNF4A [PAZAR, DoRothEA confidence D]